Lipoprotein biosynthesis (N-acyl transfer) in Paracidovorax anthurii

Class: Protein modification. Proteins placed by automatic annotation (unreviewed entries).

Member: apolipoprotein N-acyltransferase (EC 2.3.1.269). Genes: lnt (AX018_102070, A0A328Z5M6)
  N-terminal S-1,2-diacyl-sn-glyceryl-L-cysteinyl-[lipoprotein] + a glycerophospholipid = N-acyl-S-1,2-diacyl-sn-glyceryl-L-cysteinyl-[lipoprotein] + a 2-acyl-sn-glycero-3-phospholipid + H(+) [RHEA:48228]
